Glycine biosynthesis in Formosa sediminum

Class: Amino-acid biosynthesis. Proteins placed by automatic annotation (unreviewed entries).

Sub-pathway: glycine from L-serine
Step 1 of 1: glycine hydroxymethyltransferase (EC 2.1.2.1). Genes: glyA (FNB79_16055, A0A516GW46)
  (6R)-5,10-methylene-5,6,7,8-tetrahydrofolate + glycine + H2O = (6S)-5,6,7,8-tetrahydrofolate + L-serine [RHEA:15481]
